starch biosynthesis

Organism: Kalanchoe fedtschenkoi
Source: KfedtschenkoiCyc enzyme list, placed on PMN pathways by enzyme name (computationally predicted pathway/genome database)

Identifier: PWY-622
Pathway class: Glycogen and Starch Biosynthesis
Part of: superpathway of sucrose and starch metabolism I (non-photosynthetic tissue)
Linked pathways: 3-phospho-D-glycerate -> Calvin-Benson-Bassham cycle; β-D-fructofuranose 6-phosphate -> Calvin-Benson-Bassham cycle; starch -> starch degradation II
Expected taxonomic range: Rhodophyta; Cyanobacteriota; Viridiplantae
Evidence in the reference record: experimental
References: PMID 10929100, 18400487, 23393426, 18815382, 11208806, 21185717, 12239416

Summary (from the reference record of this pathway):
General Background Glycogen and starch, megadalton-sized glucose polymers, are the major reservoir of readily available energy and carbon compounds in most living organisms, ranging from archaea, eubacteria and yeasts, up to higher eukaryotes including plants and animals. Only parasites seem to lack enzymes for the metabolism of these compounds [PMID 12175798]. The linkages between the glucose units in glycogen are comprised of approximately 90% α-1,4 linkages, with the remainder being α-1,6 branch glucosyl linkages. The average chain length is about 12 to 14 glucose units. T he structure of starch in higher plants differs from that of glycogen in animals and bacteria in that amylopectin, a major component of starch, has a highly organized structure designated as tandem-cluster structure, in which the structural unit clusters are tandem-linked to form amylopectin molecules. The tandem-cluster structure of amylopectin is considered to be synthesized by concerted reactions catalyzed by three classes of enzymes, i.e. starch synthase, starch branching enzyme and starch debranching enzyme, each of which is composed of multiple isozymes having different contribution to the cluster structure. In contrast, it is generally accepted that glycogen can be synthesized by a single form of glycogen synthase and glycogen branching enzyme in animals and bacteria. Glycogen and starch synthases are classified in two large and distinct famillies: the mammalian and yeast enzymes utilize UDP-α-D-glucose as the glucosyl group donor (see glycogen biosynthesis), while bacterial and plant enzymes prefer ADP-α-D-glucose (see glycogen biosynthesis I (from ADP-D-Glucose) and starch biosynthesis). It has been reported that cyanobacteria synthesize glycogen while red algae produce floridean-starch with structure that is intermediate between starch and glycogen, and that green algae accumulate amylopectin-like polysaccharides. However, some cyanobacteria have distinct α-polyglucans (which were designated as semi-amylopectin), making them a transition point between glycogen and starch biosynthesis [PMID 15695453]. About This Pathway Starch is an α-glucan. Its counter part in animals is glycogen. There are two types of starch: amylose and amylopectin. Amylose contains up to several thousand α-glucosyl units linked almost exclusively in α(1->4) linkage with very few branches of α(1->6) linkage. Amylose accounts for 30% of starch. Amylopectin, on the other hand is a much more branched molecule and contains up to several million glucosyl residues. Amylopectin accounts for 70% of starch. Starch is synthesized in plastids, including chloroplasts in photosynthetic tissues and amyloplasts in non-photosynthetic tissues such as seeds, roots, and tubers. Starch synthesized in chloroplasts of photosynthetic tissues is degraded to hexoses during the dark period. The derived hexoses are exported to the cytosol and used in sucrose synthesis. But the majority of hexoses derived from starch degradation are converted to triose phosphate which is then transported to the cytosol for sucrose synthesis. Sucrose can be readily transported to non-photosynthetic tissues to support plant growth or for starch synthesis in amyloplasts. The starch biosynthesis pathway depicted here includes both chloroplast and amyloplast pathways. The starting point for chloroplast pathway is fructose-6-phosphate, a product of photosynthetic carbon fixation. The starting point for amyloplast pathway is glucose-1-phosphate, a product of sucrose degradation. Studies from potato, pea, and maize indicate that glucose-6-phosphate, in addition to glucose-1-phosphate, can be imported into the amyloplast and can serve as the starting point for starch biosynthesis [PMID 10929100].

Steps:
1. β-D-fructofuranose 6-phosphate <=> α-D-glucose 6-phosphate (EC 5.3.1.9; PGLUCISOM-RXN)
   enzyme: glucose-6-phosphate isomerase, encoded by Kaladp0089s0069, Kaladp0095s0394, Kaladp0099s0026
2. D-glucopyranose 6-phosphate <=> α-D-glucopyranose 1-phosphate (EC 5.4.2.2; PHOSPHOGLUCMUT-RXN)
   enzyme: phosphoglucomutase, encoded by Kaladp0101s0022, Kaladp0008s0557, Kaladp0057s0141, Kaladp0064s0039, Kaladp0059s0263
3. H+ + α-D-glucopyranose 1-phosphate + ATP => ADP-α-D-glucose + diphosphate (EC 2.7.7.27; GLUC1PADENYLTRANS-RXN)
   enzyme: glucose-1-phosphate adenylyltransferase, encoded by Kaladp0610s0014, Kaladp0022s0062, Kaladp0095s0707, Kaladp0099s0052, Kaladp0015s0180, Kaladp0024s0618, Kaladp0427s0014, Kaladp0048s0369
4. ADP-α-D-glucose + a (1→4)-α-D-glucan => ADP + a (1→4)-α-D-glucan (EC 2.4.1.21; GLYCOGENSYN-RXN)
   enzyme: glycogen synthase, encoded by Kaladp0010s0127, Kaladp0021s0076, Kaladp0011s0184, Kaladp0068s0243, Kaladp0055s0317, Kaladp0079s0181, Kaladp0067s0211
5. a (1→4)-α-D-glucan => a (1,6)-α-D-glucosyl-(1,4)-α-glucan (EC 2.4.1.18; RXN-14371)
   enzyme: 1,4-alpha-glucan branching enzyme, encoded by Kaladp0108s0006, Kaladp0911s0001, Kaladp0011s0279, Kaladp0051s0045
6. n (1,6)-α-D-glucosyl-(1,4)-α-glucan + n H2O => n maltooligosaccharide + n (1,6)-α-D-glucosyl-(1,4)-α-glucan (EC 3.2.1.68; RXN-14380)
   enzyme: Isoamylase, encoded by Kaladp0036s0086, Kaladp0008s0372, Kaladp0030s0108, Kaladp0088s0032, Kaladp0085s0031
7. n (1,6)-α-D-glucosyl-(1,4)-α-glucan => n amylopectin (RXN-14374; location: chloroplast stroma)
   no enzyme is linked to this step in the database
8. ADP-α-D-glucose + n (1→4)-α-D-glucan => ADP + n α-amylose (EC 2.4.1.242; RXN-14378)
   no enzyme is linked to this step in the database
   follows step 4
9. n α-amylose => n amylopectin (EC 2.4.1.18; RXN-14372)
   no enzyme is linked to this step in the database
10. n amylopectin + α-amylose => n starch (RXN-14373)
   no enzyme is linked to this step in the database
   follows step 8, 7

Genes (32): Kaladp0089s0069, Kaladp0095s0394, Kaladp0099s0026, Kaladp0101s0022, Kaladp0008s0557, Kaladp0057s0141, Kaladp0064s0039, Kaladp0059s0263, Kaladp0610s0014, Kaladp0022s0062, Kaladp0095s0707, Kaladp0099s0052, Kaladp0015s0180, Kaladp0024s0618, Kaladp0427s0014, Kaladp0048s0369, Kaladp0010s0127, Kaladp0021s0076, Kaladp0011s0184, Kaladp0068s0243, Kaladp0055s0317, Kaladp0079s0181, Kaladp0067s0211, Kaladp0108s0006, Kaladp0911s0001, Kaladp0011s0279, Kaladp0051s0045, Kaladp0036s0086, Kaladp0008s0372, Kaladp0030s0108, Kaladp0088s0032, Kaladp0085s0031
